# Pavir.1KG418500 targets (part 10 of 14)

Organism: Panicum virgatum
Source: PlantRegMap

Genes with the motif in their promoter, continued:
Pavir.9NG673100, Pavir.J279800, Pavir.5NG032400, Pavir.9KG244300, Pavir.2NG501700, Pavir.6KG406400, Pavir.9KG447900, Pavir.2NG417200, Pavir.9NG603500, Pavir.1KG429800, Pavir.8KG364500, Pavir.9NG791900, Pavir.J319500, Pavir.7NG426900, Pavir.7NG054500, Pavir.2NG469500, Pavir.5NG421200, Pavir.2KG197300, Pavir.1NG285000, Pavir.4NG316100, Pavir.9KG456100, Pavir.8NG108300, Pavir.6NG051000, Pavir.6NG265400, Pavir.2NG107600,
Pavir.9KG613400, Pavir.2KG508300, Pavir.J459600, Pavir.8NG072300, Pavir.J296000, Pavir.1KG371900, Pavir.1KG312700, Pavir.3KG294600, Pavir.3NG046100, Pavir.2NG034100, Pavir.5KG290300, Pavir.5KG680400, Pavir.7KG432800, Pavir.5KG250300, Pavir.2NG627100, Pavir.5NG123300, Pavir.5NG360200, Pavir.7NG008700, Pavir.7KG294800, Pavir.5KG065600, Pavir.5NG040700, Pavir.8KG254900, Pavir.2NG363600, Pavir.5KG384200, Pavir.5KG062900,
Pavir.9NG303000, Pavir.2NG501400, Pavir.3NG195100, Pavir.1KG433900, Pavir.3KG252500, Pavir.4NG093300, Pavir.9NG442600, Pavir.5KG540400, Pavir.9NG174500, Pavir.J404000, Pavir.J150300, Pavir.6KG113400, Pavir.6KG163100, Pavir.4NG218400, Pavir.9KG178300, Pavir.8NG207000, Pavir.3NG314500, Pavir.5KG701000, Pavir.3KG290200, Pavir.1KG247500, Pavir.8NG112100, Pavir.2NG117400, Pavir.5KG491000, Pavir.2NG289200, Pavir.1NG118800,
Pavir.5KG340500, Pavir.4NG158700, Pavir.4KG246400, Pavir.9KG214700, Pavir.5NG042800, Pavir.9NG855100, Pavir.1KG009400, Pavir.6NG017100, Pavir.9NG451200, Pavir.5NG464500, Pavir.2KG399700, Pavir.2NG549500, Pavir.4KG407800, Pavir.1KG058900, Pavir.3NG040400, Pavir.4NG066900, Pavir.6NG295100, Pavir.5NG268800, Pavir.J245200, Pavir.J019100, Pavir.3KG177100, Pavir.5KG346700, Pavir.1NG427400, Pavir.8NG129700, Pavir.1NG352400,
Pavir.6NG096200, Pavir.1NG001700, Pavir.6KG145500, Pavir.5KG304100, Pavir.2NG639800, Pavir.5KG096600, Pavir.1NG241800, Pavir.9NG267400, Pavir.9KG156300, Pavir.2KG003600, Pavir.8KG330500, Pavir.9NG028200, Pavir.6NG131000, Pavir.9NG098900, Pavir.9NG304700, Pavir.9KG620100, Pavir.4KG180400, Pavir.8KG033500, Pavir.3KG568800, Pavir.5KG275500, Pavir.5KG658600, Pavir.1NG383100, Pavir.5NG051200, Pavir.1NG512400, Pavir.1NG404900,
Pavir.9NG440700, Pavir.3KG256500, Pavir.6KG057700, Pavir.6KG166500, Pavir.5NG062700, Pavir.1KG505900, Pavir.1NG353300, Pavir.8KG023100, Pavir.9NG565900, Pavir.7NG021700, Pavir.4KG012000, Pavir.6KG257400, Pavir.8KG248300, Pavir.4NG068300, Pavir.8KG246100, Pavir.5NG571200, Pavir.3NG070800, Pavir.7NG398300, Pavir.1NG394300, Pavir.2KG351800, Pavir.3NG141500, Pavir.5NG593700, Pavir.2KG117300, Pavir.9KG198500, Pavir.J708400,
Pavir.5KG205100, Pavir.1NG142700, Pavir.9KG246800, Pavir.9NG220400, Pavir.9NG810700, Pavir.6KG296900, Pavir.8KG233800, Pavir.7NG341900, Pavir.2KG357100, Pavir.8KG300600, Pavir.3KG485200, Pavir.6NG072900, Pavir.6NG128700, Pavir.8KG392700, Pavir.1KG171800, Pavir.4KG397100, Pavir.6KG314400, Pavir.4KG094400, Pavir.8KG201100, Pavir.3KG245500, Pavir.9NG397000, Pavir.J306000, Pavir.9NG118700, Pavir.1KG120400, Pavir.5KG537400,
Pavir.9KG285000, Pavir.1NG354600, Pavir.3NG015900, Pavir.1NG054800, Pavir.7KG275400, Pavir.9KG212300, Pavir.5KG713300, Pavir.4NG306100, Pavir.9NG132200, Pavir.6KG188800, Pavir.9KG440400, Pavir.9KG502300, Pavir.6KG038400, Pavir.6KG227000, Pavir.5NG447900, Pavir.J156500, Pavir.9KG225300, Pavir.6KG342400, Pavir.2NG640400, Pavir.5NG111800, Pavir.4KG118400, Pavir.1KG273100, Pavir.1KG503600, Pavir.5NG240200, Pavir.8KG370900,
Pavir.3KG447900, Pavir.9KG016700, Pavir.9NG846100, Pavir.2NG362600, Pavir.5NG007100, Pavir.6NG230700, Pavir.J583100, Pavir.9KG287700, Pavir.2KG413700, Pavir.6KG058300, Pavir.5NG254200, Pavir.4NG149600, Pavir.7NG174000, Pavir.9NG695500, Pavir.7NG239900, Pavir.2NG563300, Pavir.9KG323300, Pavir.5KG435000, Pavir.1KG007200, Pavir.3NG215600, Pavir.5NG110400, Pavir.9NG133300, Pavir.7KG331000, Pavir.7NG159600, Pavir.6KG329200,
Pavir.9NG011100, Pavir.8KG101400, Pavir.9KG198800, Pavir.1KG449500, Pavir.3KG106600, Pavir.4KG396800, Pavir.1NG334600, Pavir.9NG657900, Pavir.4KG123400, Pavir.2NG061600, Pavir.1KG404900, Pavir.9KG255000, Pavir.1NG514900, Pavir.2NG470500, Pavir.2KG354100, Pavir.2NG542700, Pavir.1KG205300, Pavir.3KG336600, Pavir.5NG419900, Pavir.1NG286700, Pavir.6KG193400, Pavir.1KG015300, Pavir.7NG166700, Pavir.5KG220400, Pavir.9NG546500,
Pavir.3KG520700, Pavir.5KG409500, Pavir.5KG716100, Pavir.5NG100300, Pavir.9KG385900, Pavir.4KG199300, Pavir.5KG327800, Pavir.2KG279000, Pavir.9NG088700, Pavir.5KG609000, Pavir.9NG553000, Pavir.9KG094600, Pavir.4KG279200, Pavir.2KG543700, Pavir.6KG304800, Pavir.8KG208700, Pavir.9NG207300, Pavir.8NG174400, Pavir.4NG069900, Pavir.J656100, Pavir.9NG629400, Pavir.8NG161700, Pavir.2NG316100, Pavir.3KG290500, Pavir.7NG426700,
Pavir.1KG373800, Pavir.1KG318400, Pavir.J408300, Pavir.5NG630700, Pavir.3KG208800, Pavir.3KG463500, Pavir.7NG374200, Pavir.7KG136300, Pavir.2NG090600, Pavir.J599400, Pavir.8KG238900, Pavir.6KG173400, Pavir.3KG229500, Pavir.3KG467800, Pavir.J331000, Pavir.2NG520500, Pavir.2KG335400, Pavir.9NG598300, Pavir.5KG495600, Pavir.5KG555000, Pavir.9NG117000, Pavir.9NG753500, Pavir.J405200, Pavir.2NG482300, Pavir.9NG687500,
Pavir.5NG612500, Pavir.1NG371000, Pavir.8NG072000, Pavir.3KG099000, Pavir.4KG334800, Pavir.3KG249400, Pavir.3KG059300, Pavir.1NG106300, Pavir.J124100, Pavir.4NG147000, Pavir.J544000, Pavir.5NG071200, Pavir.9NG575000, Pavir.5KG273900, Pavir.J607200, Pavir.3KG071200, Pavir.J423000, Pavir.1NG030400, Pavir.7KG266500, Pavir.3KG074600, Pavir.4NG228400, Pavir.5KG123900, Pavir.1NG226800, Pavir.5KG059700, Pavir.5KG440500,
Pavir.7KG426400, Pavir.1NG509100, Pavir.8KG113100, Pavir.1KG415500, Pavir.5NG386100, Pavir.3KG491700, Pavir.9NG301300, Pavir.6KG173900, Pavir.6NG015300, Pavir.9NG494400, Pavir.8NG147100, Pavir.3NG001000, Pavir.3KG530200, Pavir.2NG020700, Pavir.4KG311200, Pavir.6NG355400, Pavir.2NG289800, Pavir.5NG106300, Pavir.9NG813200, Pavir.5NG304800, Pavir.4NG245400, Pavir.9KG484300, Pavir.4KG077300, Pavir.2NG351700, Pavir.2NG182500,
Pavir.2NG323900, Pavir.9NG666900, Pavir.7KG247400, Pavir.6NG040300, Pavir.5KG362300, Pavir.3NG195000, Pavir.6KG047200, Pavir.6NG315100, Pavir.7KG330300, Pavir.9KG601800, Pavir.1KG148300, Pavir.3NG228700, Pavir.7KG032900, Pavir.9NG287400, Pavir.5KG731700, Pavir.9NG365200, Pavir.2NG299900, Pavir.2KG453900, Pavir.1KG210900, Pavir.3KG186800, Pavir.6KG342600, Pavir.1NG557400, Pavir.5NG042700, Pavir.4KG040700, Pavir.2NG076200,
Pavir.7KG013400, Pavir.5KG076300, Pavir.2NG421900, Pavir.5NG513600, Pavir.6KG132200, Pavir.6KG341200, Pavir.2KG270300, Pavir.7NG443500, Pavir.3KG247800, Pavir.6KG415600, Pavir.J272600, Pavir.7NG438600, Pavir.J341800, Pavir.7KG221200, Pavir.9NG396500, Pavir.4KG091200, Pavir.7NG096300, Pavir.7NG080600, Pavir.6NG181500, Pavir.1KG095700, Pavir.9NG786900, Pavir.5NG463600, Pavir.J041700, Pavir.3KG550800, Pavir.9NG778700,
Pavir.5KG020600, Pavir.5KG514800, Pavir.3KG302000, Pavir.6NG146300, Pavir.7NG218400, Pavir.9NG721200, Pavir.3KG158400, Pavir.4NG187900, Pavir.6KG366600, Pavir.6KG397900, Pavir.1KG048200, Pavir.8NG250400, Pavir.5NG421800, Pavir.1NG147100, Pavir.5NG534600, Pavir.3KG158900, Pavir.4NG006400, Pavir.1NG474700, Pavir.9NG538200, Pavir.2KG240800, Pavir.2KG337000, Pavir.2KG214700, Pavir.3KG374200, Pavir.4NG242400, Pavir.1NG381500,
Pavir.6NG269700, Pavir.J561500, Pavir.5KG471200, Pavir.6KG074100, Pavir.5NG035300, Pavir.1KG403200, Pavir.J130000, Pavir.7NG061800, Pavir.5KG280600, Pavir.9NG280000, Pavir.2KG412100, Pavir.4NG194900, Pavir.2KG008200, Pavir.3KG566000, Pavir.2NG260900, Pavir.2KG171800, Pavir.J023300, Pavir.7NG229500, Pavir.5NG512200, Pavir.8KG010600, Pavir.2NG048600, Pavir.9KG388000, Pavir.5NG593800, Pavir.9KG554600, Pavir.3NG281100,
Pavir.J092500, Pavir.2KG200100, Pavir.3KG279700, Pavir.4NG296800, Pavir.7NG190900, Pavir.3KG159700, Pavir.5NG443300, Pavir.8NG254800, Pavir.6KG138100, Pavir.5NG537100, Pavir.2KG105000, Pavir.2NG126100, Pavir.3KG400500, Pavir.7NG005900, Pavir.5NG260000, Pavir.9NG291000, Pavir.4KG030500, Pavir.9NG019600, Pavir.1NG101700, Pavir.7NG026400, Pavir.9NG550600, Pavir.J599200, Pavir.1NG404700, Pavir.4KG181000, Pavir.2KG038000,
Pavir.7KG321700, Pavir.3NG287700, Pavir.5NG601000, Pavir.J414800, Pavir.2KG210300, Pavir.4NG153800, Pavir.4KG185700, Pavir.7KG363200, Pavir.1KG249400, Pavir.8KG147400, Pavir.7NG340600, Pavir.1KG439200, Pavir.8KG009100, Pavir.3KG493200, Pavir.5NG329600, Pavir.3KG122100, Pavir.7NG413800, Pavir.5NG514500, Pavir.5NG062400, Pavir.4NG140900, Pavir.J560100, Pavir.1KG492100, Pavir.2NG634300, Pavir.9NG681200, Pavir.1KG069600,
Pavir.9KG428000, Pavir.3NG287500, Pavir.5NG149000, Pavir.7NG201700, Pavir.8NG189200, Pavir.9NG203700, Pavir.2KG023400, Pavir.2NG022600, Pavir.9KG312900, Pavir.6NG295800, Pavir.2NG136000, Pavir.9NG459100, Pavir.3KG516900, Pavir.J287000, Pavir.9KG333700, Pavir.3KG164800, Pavir.5KG608800, Pavir.1NG559200, Pavir.1NG501500, Pavir.4KG002800, Pavir.9NG655400, Pavir.7KG353200, Pavir.8KG237200, Pavir.5KG289800, Pavir.4KG390900,
Pavir.6NG003600, Pavir.9NG559300, Pavir.3KG267800, Pavir.2KG512600, Pavir.8NG192300, Pavir.4NG087900, Pavir.7KG128000, Pavir.6KG295700, Pavir.6NG122000, Pavir.5KG645200, Pavir.9KG091900, Pavir.5KG467400, Pavir.1NG522100, Pavir.9KG465600, Pavir.1KG176100, Pavir.3KG018800, Pavir.7NG227500, Pavir.6NG172700, Pavir.8KG128900, Pavir.3KG330200, Pavir.8KG057300, Pavir.5KG294700, Pavir.3KG143000, Pavir.5NG480500, Pavir.6KG197800,
Pavir.6NG206100, Pavir.8KG070200, Pavir.J482300, Pavir.J169900, Pavir.5KG571100, Pavir.J307400, Pavir.8NG204100, Pavir.9NG142100, Pavir.3KG454200, Pavir.2NG622100, Pavir.5KG325600, Pavir.1KG438600, Pavir.2KG246100, Pavir.8NG002000, Pavir.8NG004100, Pavir.3NG226600, Pavir.9KG589000, Pavir.3KG520100, Pavir.2NG500500, Pavir.3KG049900, Pavir.7KG359500, Pavir.2NG497400, Pavir.2NG064000, Pavir.2KG437800, Pavir.1NG238700,
Pavir.2KG376800, Pavir.J273400, Pavir.1KG462600, Pavir.1KG407000, Pavir.9KG134600, Pavir.2NG511300, Pavir.9NG168700, Pavir.J076700, Pavir.5KG327900, Pavir.3KG168800, Pavir.8KG025300, Pavir.9NG728100, Pavir.9NG558000, Pavir.7NG098100, Pavir.7NG126700, Pavir.9KG196300, Pavir.J291600, Pavir.5KG077900, Pavir.3KG077100, Pavir.5KG582400, Pavir.2KG407700, Pavir.5KG368100, Pavir.5NG053500, Pavir.3KG311700, Pavir.9NG086700,
Pavir.6KG105200, Pavir.2KG411600, Pavir.6KG089000, Pavir.3NG239800, Pavir.9NG663800, Pavir.9KG631500, Pavir.2NG105400, Pavir.9NG384600, Pavir.2NG553000, Pavir.6NG135100, Pavir.5KG345500, Pavir.1NG446800, Pavir.8NG212400, Pavir.1NG291800, Pavir.5KG547700, Pavir.2NG381600, Pavir.5KG633800, Pavir.9KG359100, Pavir.7NG270500, Pavir.5NG499500, Pavir.6NG205000, Pavir.5KG472700, Pavir.7KG148000, Pavir.8NG115600, Pavir.2KG544100,
Pavir.2KG300200, Pavir.4KG389200, Pavir.9NG137900, Pavir.2NG593500, Pavir.7NG141100, Pavir.5NG350700, Pavir.1KG135100, Pavir.5KG696200, Pavir.4KG035400, Pavir.6KG186400, Pavir.6KG312400, Pavir.3NG235900, Pavir.4KG011200, Pavir.7NG007900, Pavir.1NG034000, Pavir.1KG355200, Pavir.8KG138400, Pavir.4NG315200, Pavir.5KG663900, Pavir.7NG278500, Pavir.2NG417300, Pavir.1NG554600, Pavir.5NG608400, Pavir.1NG077200, Pavir.6NG213600,
Pavir.8KG029700, Pavir.9KG519400, Pavir.5KG509700, Pavir.4NG181000, Pavir.7NG364800, Pavir.6KG047700, Pavir.2NG242600, Pavir.2KG046300, Pavir.2NG574600, Pavir.1KG115900, Pavir.1KG554200, Pavir.9KG293900, Pavir.1NG078800, Pavir.7KG281700, Pavir.3NG026800, Pavir.7KG408600, Pavir.J524300, Pavir.4NG187400, Pavir.5NG442600, Pavir.2KG493300, Pavir.J548000, Pavir.2KG002500, Pavir.7NG292000, Pavir.7KG292400, Pavir.2KG074300,
Pavir.4KG254600, Pavir.5KG033800, Pavir.5NG044100, Pavir.5NG397200, Pavir.2KG098900, Pavir.7NG008300, Pavir.4NG223600, Pavir.5NG591900, Pavir.2NG062500, Pavir.1NG293800, Pavir.9NG565200, Pavir.8KG082700, Pavir.7KG433600, Pavir.8NG247400, Pavir.3NG214400, Pavir.1NG458800, Pavir.2NG028700, Pavir.5KG386700, Pavir.9KG213900, Pavir.7KG083800, Pavir.2KG227600, Pavir.9NG446200, Pavir.5NG608800, Pavir.J428500, Pavir.4KG214800,
Pavir.9KG519200, Pavir.1KG318200, Pavir.9NG062900, Pavir.5KG544400, Pavir.4NG288600, Pavir.3KG486200, Pavir.1KG373700, Pavir.7KG292800, Pavir.6KG046100, Pavir.3KG344400, Pavir.9NG502600, Pavir.4NG116800, Pavir.9NG272100, Pavir.J266800, Pavir.2NG080100, Pavir.8NG100100, Pavir.8KG341200, Pavir.J239300, Pavir.1NG075500, Pavir.5KG623200, Pavir.6NG001600, Pavir.2NG231700, Pavir.J725500, Pavir.7KG344500, Pavir.1KG242700,
Pavir.6KG084400, Pavir.2NG504500, Pavir.J286500, Pavir.7NG329000, Pavir.9KG525500, Pavir.5KG562300, Pavir.4NG123800, Pavir.3KG513500, Pavir.8NG320700, Pavir.8NG278000, Pavir.J098300, Pavir.6NG178600, Pavir.7NG212100, Pavir.9KG140200, Pavir.J021600, Pavir.7KG026100, Pavir.3KG244100, Pavir.9KG584000, Pavir.4NG286500, Pavir.5NG243500, Pavir.2NG168100, Pavir.3KG027500, Pavir.7NG019500, Pavir.9NG492600, Pavir.9KG228800,
Pavir.3KG166300, Pavir.9KG182700, Pavir.5NG477400, Pavir.5KG621400, Pavir.5NG473600, Pavir.9NG251700, Pavir.5KG527100, Pavir.5KG661300, Pavir.9KG431900, Pavir.1NG217800, Pavir.J014900, Pavir.5NG575100, Pavir.J397900, Pavir.1NG370700, Pavir.8NG199900, Pavir.3KG402500, Pavir.4NG059100, Pavir.9NG304500, Pavir.5KG555100, Pavir.1KG103600, Pavir.4NG084300, Pavir.3KG212900, Pavir.4KG173000, Pavir.3NG027100, Pavir.6NG074400,
Pavir.7NG310300, Pavir.5KG757100, Pavir.4NG229900, Pavir.9NG730300, Pavir.7NG413000, Pavir.6KG262200, Pavir.4NG033100, Pavir.9NG543300, Pavir.9NG016400, Pavir.7KG301600, Pavir.6KG379200, Pavir.J046700, Pavir.5KG657300, Pavir.2KG566600, Pavir.2NG559800, Pavir.1KG531900, Pavir.2NG142300, Pavir.2NG304000, Pavir.9NG016100, Pavir.2KG487600, Pavir.9NG044400, Pavir.9NG164000, Pavir.9NG162700, Pavir.2KG171200, Pavir.1KG540600,
Pavir.2KG456300, Pavir.2NG203500, Pavir.2NG301200, Pavir.7NG144200, Pavir.7NG218600, Pavir.7NG436500, Pavir.5NG409300, Pavir.3KG453900, Pavir.7KG413700, Pavir.2KG306300, Pavir.8KG354600, Pavir.5NG276700, Pavir.2NG643100, Pavir.9KG634600, Pavir.4KG160000, Pavir.5KG245200, Pavir.3KG489900, Pavir.3KG554500, Pavir.9NG152900, Pavir.2NG597400, Pavir.9NG849500, Pavir.6NG042800, Pavir.2KG387700, Pavir.6NG304300, Pavir.3KG098700,
Pavir.9NG584900, Pavir.2KG069100, Pavir.2NG450300, Pavir.5NG615700, Pavir.9NG155700, Pavir.9NG003700, Pavir.3KG483100, Pavir.9NG254800, Pavir.3KG508800, Pavir.5KG604000, Pavir.9KG529100, Pavir.3NG171700, Pavir.4KG407000, Pavir.5NG459800, Pavir.6KG200300, Pavir.3KG122700, Pavir.9NG823500, Pavir.5KG257100, Pavir.9KG130800, Pavir.2KG572100, Pavir.6KG374700, Pavir.5KG420800, Pavir.9NG552400, Pavir.8KG093900, Pavir.9NG181300,
Pavir.5NG105700, Pavir.J286900, Pavir.6KG084000, Pavir.4KG309700, Pavir.9KG350400, Pavir.7KG206100, Pavir.9NG098100, Pavir.4NG312000, Pavir.8KG052300, Pavir.5NG300300, Pavir.9KG595100, Pavir.7NG355000, Pavir.4NG296600, Pavir.3NG006500, Pavir.3KG232200, Pavir.9KG470900, Pavir.1NG038100, Pavir.5NG457300, Pavir.2NG100800, Pavir.9NG384300, Pavir.2NG565500, Pavir.4KG334700, Pavir.9NG590700, Pavir.5NG096000, Pavir.9KG115200,
Pavir.8KG339600, Pavir.9KG638000, Pavir.7KG374400, Pavir.5KG195000, Pavir.3NG309600, Pavir.3KG356700, Pavir.5KG315500, Pavir.2NG236100, Pavir.9KG530200, Pavir.5NG247000, Pavir.3KG417900, Pavir.3NG291200, Pavir.2KG384600, Pavir.1NG070500, Pavir.2KG034400, Pavir.4KG040600, Pavir.3KG475700, Pavir.8KG221600, Pavir.2NG001700, Pavir.9KG252900, Pavir.7NG404100, Pavir.4KG319000, Pavir.7NG326800, Pavir.5NG298600, Pavir.9NG056000,
Pavir.5NG252400, Pavir.2KG365100, Pavir.9NG347000, Pavir.3NG282900, Pavir.3NG051700, Pavir.3NG049900, Pavir.3KG540700, Pavir.7NG103100, Pavir.9KG364500, Pavir.7KG219800, Pavir.2KG450300, Pavir.2KG356600, Pavir.2KG397900, Pavir.3KG340100, Pavir.3KG460500, Pavir.5NG154800, Pavir.2KG150700, Pavir.5NG358400, Pavir.7NG053200, Pavir.5KG070900, Pavir.9KG448100, Pavir.3NG295700, Pavir.3KG543700, Pavir.5NG031000, Pavir.8KG005700,
Pavir.7KG329300, Pavir.2NG285000, Pavir.2KG315500, Pavir.8KG030700, Pavir.2NG512900, Pavir.1KG313100, Pavir.1NG163200, Pavir.5NG488500, Pavir.8NG325400, Pavir.6NG066300, Pavir.9NG237300, Pavir.1KG084600, Pavir.2NG379200, Pavir.5KG135200, Pavir.2KG219900, Pavir.5NG025700, Pavir.9KG217200, Pavir.9NG619300, Pavir.9KG222200, Pavir.9NG340500, Pavir.4NG169200, Pavir.6NG317500, Pavir.4NG173900, Pavir.1KG306300, Pavir.1KG513600,
Pavir.9KG074700, Pavir.9NG187000, Pavir.5NG359700, Pavir.6NG061800, Pavir.7KG064400, Pavir.2NG062300, Pavir.6NG295000, Pavir.9KG041200, Pavir.J707700, Pavir.3KG544000, Pavir.3NG002000, Pavir.5NG492100, Pavir.3KG210800, Pavir.1NG089200, Pavir.9NG189900, Pavir.9NG210600, Pavir.5NG376700, Pavir.6KG022000, Pavir.5KG482100, Pavir.9NG289700, Pavir.5NG458100, Pavir.J485900, Pavir.1KG367200, Pavir.J329400, Pavir.3KG334600,
Pavir.3NG278000, Pavir.9KG037100, Pavir.3KG339200, Pavir.6NG046700, Pavir.3NG135300, Pavir.6KG098700, Pavir.5NG110500, Pavir.3KG038400, Pavir.6NG119500, Pavir.3NG105400, Pavir.J090500, Pavir.8KG142600, Pavir.3KG221400, Pavir.1NG012000, Pavir.9KG272700, Pavir.J256000, Pavir.J536400, Pavir.1KG340100, Pavir.6KG205100, Pavir.1KG100000, Pavir.9NG292200, Pavir.6KG092800, Pavir.J539600, Pavir.4NG213200, Pavir.2NG391300,
Pavir.5NG044400, Pavir.J554200, Pavir.1KG412400, Pavir.5KG227400, Pavir.5NG634700, Pavir.J312400, Pavir.1KG284600, Pavir.1NG323400, Pavir.4KG172500, Pavir.5KG497700, Pavir.5NG583300, Pavir.9KG401200, Pavir.4KG267800, Pavir.6NG050600, Pavir.3NG328800, Pavir.J760000, Pavir.7NG314000, Pavir.3NG120200, Pavir.5NG494700, Pavir.9KG440800, Pavir.1KG058000, Pavir.8NG057200, Pavir.7NG210400, Pavir.9NG090900, Pavir.5NG536400,
Pavir.J680700, Pavir.9NG234500, Pavir.J198600, Pavir.4KG338300, Pavir.7KG324100, Pavir.9NG850600, Pavir.9NG224500, Pavir.5KG416000, Pavir.9KG131800, Pavir.1NG240100, Pavir.5NG124200, Pavir.9NG191700, Pavir.2NG481300, Pavir.3NG017400, Pavir.J252200, Pavir.5NG198000, Pavir.6NG365300, Pavir.8NG286900, Pavir.4NG015400, Pavir.2KG000700, Pavir.1NG466300, Pavir.5NG376800, Pavir.8NG317600, Pavir.9KG622700, Pavir.J550800,
Pavir.9NG498100, Pavir.4KG011700, Pavir.3NG124100, Pavir.2KG534800, Pavir.5NG464300, Pavir.3KG244800, Pavir.6NG308900, Pavir.6NG107900, Pavir.J679800, Pavir.5KG128900, Pavir.7KG190700, Pavir.2NG261800, Pavir.J485700, Pavir.3KG457900, Pavir.4NG281400, Pavir.4KG404600, Pavir.J295800, Pavir.J205900, Pavir.1KG142300, Pavir.5NG293700, Pavir.5KG762700, Pavir.9NG785100, Pavir.3KG547600, Pavir.5NG049300, Pavir.7KG356400,
Pavir.2NG489100, Pavir.5KG484100, Pavir.3NG110800, Pavir.5NG108800, Pavir.5NG321900, Pavir.9NG591200, Pavir.5NG007800, Pavir.3KG537800, Pavir.6KG402400, Pavir.5NG261200, Pavir.1KG530400, Pavir.6NG196700, Pavir.9NG780700, Pavir.4NG175100, Pavir.8KG377500, Pavir.6NG188900, Pavir.5KG408900, Pavir.7NG351400, Pavir.J236700, Pavir.1KG314500, Pavir.J555300, Pavir.9KG413100, Pavir.4KG365100, Pavir.5KG531200, Pavir.3KG257400,
Pavir.3KG444000, Pavir.3KG534100, Pavir.9NG342600, Pavir.J590200, Pavir.3KG210700, Pavir.4NG075200, Pavir.4NG329500, Pavir.2NG346800, Pavir.2NG118100, Pavir.J679700, Pavir.9NG164500, Pavir.9NG634000, Pavir.6KG238600, Pavir.5KG015800, Pavir.2KG251400, Pavir.1NG139200, Pavir.2NG504800, Pavir.9NG084500, Pavir.5KG353000, Pavir.2NG537200, Pavir.1NG559800, Pavir.3KG131700, Pavir.1NG000100, Pavir.6KG416800, Pavir.7NG042200,
Pavir.7KG100100, Pavir.1NG040500, Pavir.2KG402800, Pavir.1NG367000, Pavir.4KG330600, Pavir.1KG370600, Pavir.4KG311700, Pavir.2NG323500, Pavir.3KG158500, Pavir.5KG310200, Pavir.2NG185500, Pavir.1NG288900, Pavir.9NG014700, Pavir.4KG124500, Pavir.1KG159700, Pavir.4KG315300, Pavir.9NG173400, Pavir.1NG048000, Pavir.4NG208900, Pavir.9NG570800, Pavir.6NG061900, Pavir.4NG315000, Pavir.J737200, Pavir.1KG171300, Pavir.9KG635400,
Pavir.3KG503400, Pavir.8NG339700, Pavir.9NG605800, Pavir.5NG067500, Pavir.2NG165300, Pavir.9KG088300, Pavir.J437200, Pavir.1NG511700, Pavir.8KG400100, Pavir.7KG229500, Pavir.9NG628800, Pavir.9KG428500, Pavir.7KG288800, Pavir.1KG244700, Pavir.6KG228600, Pavir.6KG176000, Pavir.4KG329400, Pavir.J346900, Pavir.J023400, Pavir.9NG354100, Pavir.1KG110700, Pavir.7KG098000, Pavir.1KG370500, Pavir.5KG206300, Pavir.3KG060300,
Pavir.2NG396500, Pavir.3NG098400, Pavir.6KG246600, Pavir.J545400, Pavir.J098000, Pavir.7NG216500, Pavir.4KG150300, Pavir.J294500, Pavir.3NG084800, Pavir.4KG167800, Pavir.2KG385700, Pavir.4NG003500, Pavir.7NG378300, Pavir.5KG421900, Pavir.4KG051700, Pavir.2NG579700, Pavir.9KG109400, Pavir.1NG161900, Pavir.J274300, Pavir.5KG459200, Pavir.2KG337700, Pavir.9KG141300, Pavir.5NG374500, Pavir.9NG572700, Pavir.9KG613500,
Pavir.8KG373000, Pavir.9NG243000, Pavir.5KG075100, Pavir.6KG025500, Pavir.5NG429800, Pavir.5NG464400, Pavir.9KG414100, Pavir.9KG184600, Pavir.7KG279200, Pavir.8NG099300, Pavir.9KG129300, Pavir.7NG141800, Pavir.5KG428500, Pavir.3NG225500, Pavir.2NG027500, Pavir.5KG724500, Pavir.2NG011100, Pavir.8KG359900, Pavir.5NG027600, Pavir.5KG702400, Pavir.1NG553800, Pavir.3KG026000, Pavir.2NG373500, Pavir.J697500, Pavir.9NG744000,
Pavir.5NG399600, Pavir.9KG213600, Pavir.J239900, Pavir.4NG263400, Pavir.2NG462700, Pavir.6NG364800, Pavir.2NG048400, Pavir.3KG029500, Pavir.3KG096200, Pavir.9NG132300, Pavir.1KG235900, Pavir.2KG296000, Pavir.J581900, Pavir.8NG308700, Pavir.2NG221100, Pavir.1KG360300, Pavir.J026800, Pavir.5KG535000, Pavir.5NG129700, Pavir.1NG062200, Pavir.3KG354700, Pavir.1KG315500, Pavir.9KG230500, Pavir.9NG300900, Pavir.2NG382700,
Pavir.2KG208500, Pavir.9KG414300, Pavir.5NG515200, Pavir.6KG143600, Pavir.5KG640600, Pavir.J516400, Pavir.7KG217300, Pavir.J595600, Pavir.8KG177900, Pavir.8KG033300, Pavir.4KG137300, Pavir.2KG422000, Pavir.5NG562300, Pavir.6NG187600, Pavir.9KG469100, Pavir.5NG399500, Pavir.3KG308400, Pavir.5KG718600, Pavir.9NG154600, Pavir.3KG458100, Pavir.1KG104200, Pavir.5KG538300, Pavir.2KG067300, Pavir.4KG108800, Pavir.4NG110400,
Pavir.J760300, Pavir.2KG142100, Pavir.J657600, Pavir.2NG041500, Pavir.5KG138500, Pavir.1KG314600, Pavir.8NG113400, Pavir.1NG092500, Pavir.J661300, Pavir.5KG557600, Pavir.9NG329000, Pavir.7NG318900, Pavir.1NG440700, Pavir.2KG097600, Pavir.5KG319400, Pavir.3KG535400, Pavir.9NG478600, Pavir.9NG145700, Pavir.2NG465800, Pavir.5KG155600, Pavir.9KG315000, Pavir.9NG488400, Pavir.4KG010400, Pavir.1KG446500, Pavir.1KG055000,
Pavir.5NG323400, Pavir.7NG157900, Pavir.1KG467000, Pavir.1NG177300, Pavir.5NG028100, Pavir.9NG580400, Pavir.5KG570400, Pavir.9NG064100, Pavir.5KG359900, Pavir.5NG174500, Pavir.6NG044500, Pavir.3KG338700, Pavir.8KG082800, Pavir.6NG327200, Pavir.1KG090200, Pavir.4NG042300, Pavir.2KG263300, Pavir.8KG146200, Pavir.7NG239500, Pavir.8NG139600, Pavir.2KG544000, Pavir.9NG712400, Pavir.5KG459900, Pavir.3KG192300, Pavir.7KG082700,
Pavir.9NG166600, Pavir.6NG313000, Pavir.2NG544700, Pavir.1NG446600, Pavir.6KG411900, Pavir.9NG652400, Pavir.3NG155300, Pavir.2KG450700, Pavir.J003700, Pavir.1NG556100, Pavir.5NG586500, Pavir.6KG252500, Pavir.5NG167400, Pavir.9KG343000, Pavir.5NG222600, Pavir.2NG579500, Pavir.9KG442500, Pavir.9KG636500, Pavir.4NG334900, Pavir.7KG017200, Pavir.2KG085700, Pavir.3NG282800, Pavir.8KG038000, Pavir.7KG062600, Pavir.2KG559200,
Pavir.2KG049900, Pavir.1NG197300, Pavir.7NG400300, Pavir.4KG067300, Pavir.7KG416500, Pavir.5NG637500, Pavir.1NG338600, Pavir.J596400, Pavir.1NG042700, Pavir.7NG252500, Pavir.9NG074900, Pavir.7NG226100, Pavir.5KG004900, Pavir.2KG101800, Pavir.4KG245400, Pavir.3KG436700, Pavir.7NG272000, Pavir.1NG013100, Pavir.6NG048600, Pavir.9NG347400, Pavir.2NG395800, Pavir.5KG359800, Pavir.4KG389000, Pavir.2NG580700, Pavir.5KG560000,
Pavir.6NG023000, Pavir.4NG060700, Pavir.J183200, Pavir.5KG318400, Pavir.5KG069400, Pavir.2NG564700, Pavir.9KG406800, Pavir.5NG408400, Pavir.9NG780100, Pavir.7KG400200, Pavir.8NG016400, Pavir.9NG017100, Pavir.5NG028300, Pavir.5KG404500, Pavir.1NG269300, Pavir.2KG078700, Pavir.5KG083700, Pavir.J686400, Pavir.3NG229900, Pavir.J146700, Pavir.7KG416900, Pavir.2NG081400, Pavir.5KG354000, Pavir.6NG280800, Pavir.4KG189800,
Pavir.5KG684600, Pavir.9NG384700, Pavir.1KG351800, Pavir.6NG311100, Pavir.3KG157800, Pavir.2NG248300, Pavir.8KG353100, Pavir.4NG089100, Pavir.5NG558800, Pavir.J772800, Pavir.6KG010700, Pavir.9KG532200, Pavir.4KG178000, Pavir.9KG456200, Pavir.2NG092500, Pavir.3NG137500, Pavir.5KG771800, Pavir.8NG248300, Pavir.5KG622600, Pavir.8KG138800, Pavir.7NG016500, Pavir.3KG559600, Pavir.8NG148200, Pavir.5NG309700, Pavir.1NG252400,
Pavir.1NG129100, Pavir.6NG133900, Pavir.7KG119300, Pavir.2KG072400, Pavir.9KG462400, Pavir.4NG086200, Pavir.6NG269500, Pavir.5KG514400, Pavir.J610900, Pavir.5KG627300, Pavir.5NG045200, Pavir.9NG479000, Pavir.2NG226000, Pavir.2KG539800, Pavir.9KG587900, Pavir.9KG088900, Pavir.7NG345300, Pavir.3KG351900, Pavir.3KG170300, Pavir.9NG420500, Pavir.5KG000300, Pavir.6NG117600, Pavir.J706500, Pavir.9KG096900, Pavir.9NG674500,
Pavir.4KG305300, Pavir.4KG382300, Pavir.7KG186700, Pavir.9NG168600, Pavir.8KG271100, Pavir.J261700, Pavir.3NG219800, Pavir.7KG277300, Pavir.2KG594400, Pavir.6KG308300, Pavir.3KG257800, Pavir.7NG079100, Pavir.3NG312400, Pavir.8KG082500, Pavir.J334100, Pavir.9NG183900, Pavir.6NG288600, Pavir.2KG572400, Pavir.3NG047200, Pavir.9NG791500, Pavir.1KG070400, Pavir.8KG208900, Pavir.J398300, Pavir.4NG153500, Pavir.2KG465600,
Pavir.9NG386200, Pavir.8KG159900, Pavir.6KG127400, Pavir.7KG117400, Pavir.7NG080700, Pavir.2NG448100, Pavir.7KG338700, Pavir.3NG225200, Pavir.9KG507300, Pavir.4KG048900, Pavir.3KG335500, Pavir.4NG323100, Pavir.2KG417000, Pavir.4NG191900, Pavir.5NG287000, Pavir.J513300, Pavir.9KG020700, Pavir.9NG539300, Pavir.5KG368300, Pavir.2NG642600, Pavir.7NG088100, Pavir.1NG033700, Pavir.1KG382300, Pavir.1KG274800, Pavir.4NG269600,
Pavir.2NG306500, Pavir.9NG616900, Pavir.7NG147400, Pavir.9KG199400, Pavir.2KG102600, Pavir.3KG103100, Pavir.9KG019600, Pavir.J134800, Pavir.1NG197800, Pavir.6KG384700, Pavir.9NG645400, Pavir.1NG536000, Pavir.9NG243700, Pavir.5NG188300, Pavir.1NG016100, Pavir.4NG010200, Pavir.3KG443600, Pavir.1NG195000, Pavir.3NG041000, Pavir.9KG048000, Pavir.2KG140200, Pavir.1NG335000, Pavir.3KG049300, Pavir.2NG614200, Pavir.6KG075500,
Pavir.9NG435300, Pavir.J655900, Pavir.6KG323600, Pavir.4KG379200, Pavir.7KG151700, Pavir.1NG279200, Pavir.6NG316300, Pavir.2KG169800, Pavir.3KG199300, Pavir.3NG125300, Pavir.2KG386700, Pavir.J443100, Pavir.8NG273500, Pavir.4NG329100, Pavir.J230800, Pavir.7KG147100, Pavir.6KG066900, Pavir.9NG411000, Pavir.4KG044800, Pavir.2KG065100, Pavir.6KG149000, Pavir.3KG507400, Pavir.9KG445100, Pavir.9KG337300, Pavir.J231000,
Pavir.9NG443800, Pavir.1KG264600, Pavir.8NG150000, Pavir.9KG119200, Pavir.3NG155800, Pavir.1NG073000, Pavir.9NG749100, Pavir.3NG203600, Pavir.J470300, Pavir.1NG210800, Pavir.9NG170500, Pavir.3KG108100, Pavir.2KG425200, Pavir.9NG622500, Pavir.8NG133500, Pavir.4KG079900, Pavir.3NG191900, Pavir.1NG181900, Pavir.5NG349800, Pavir.J392000, Pavir.9NG133500, Pavir.3KG182600, Pavir.5KG544800, Pavir.7KG306400, Pavir.7KG186900,
Pavir.6NG019100, Pavir.9KG465900, Pavir.7NG005200, Pavir.8NG080600, Pavir.J315100, Pavir.4KG351500, Pavir.5KG362200, Pavir.7NG143600, Pavir.9KG375400, Pavir.5NG639200, Pavir.7KG284500, Pavir.7KG408200, Pavir.J352200, Pavir.7NG229100, Pavir.8NG273800, Pavir.5KG326200, Pavir.9KG290600, Pavir.8NG102400, Pavir.2KG268900, Pavir.8KG314100, Pavir.9KG565600, Pavir.9NG537600, Pavir.8KG082200, Pavir.5NG259400, Pavir.8NG125500
